Fanconi anemia pathway - Nitrosopumilus adriaticus
KEGG pathway nin03460
Organism: Nitrosopumilus adriaticus (Prokaryotes > Archaea > Nitrososphaerota > Nitrosopumilus)
The steps and any description are KEGG's general ones. This genome's genes are matched to them by orthology.
Class: Genetic Information Processing > Replication and repair

The Fanconi anemia pathway is required for the efficient repair of damaged DNA, especially interstrand cross-links (ICLs). DNA ICL is directly recognized by FANCM and associated proteins, that recruit the FA core complex. The FA core complex monoubiquitinates FANCD2 and FANCI. The monoubiquitinated FANCD2/FANCI becomes an active form and interacts with a series of DNA repair proteins and facilitates downstream repair pathways. Fanconi anemia is caused by mutations in one of at least 13 FA genes and is characterized by congenital growth abnormalities, bone marrow failure and cancer predisposition.

Genes:
NADRNF5_2189: Rad51 [K04482]
NADRNF5_1737: ERCC4 domain protein [K10848; EC 3.1.-.-]
